Protoheme biosynthesis in Salipiger aestuarii

Class: Porphyrin-containing compound metabolism. Proteins placed by automatic annotation (unreviewed entries).

Sub-pathway: protoheme from protoporphyrin-IX
Step 1 of 1: protoporphyrin ferrochelatase (EC 4.98.1.1); coproporphyrin ferrochelatase (EC 4.99.1.9). Genes: hemH (ATI53_100462, A0A327YKB9)
  heme b + 2 H(+) = protoporphyrin IX + Fe(2+) [RHEA:22584]
  Fe-coproporphyrin III + 2 H(+) = coproporphyrin III + Fe(2+) [RHEA:49572]
